# Cell wall organisation > hemicellulose > xyloglucan > modification and degradation > 1,6-alpha-xylosidase

Organism: Allium sativum
Source: MapMan bin assignment (PLAZA 5.0)

Genes assigned to this bin (3):
- Asa7G01162
- Asa0G04159
- Asa7G01160

Identifier: 21.2.1.2.5
Parent bin: Cell wall organisation > hemicellulose > xyloglucan > modification and degradation
